Organism: Halocatena pleomorpha. Proteins placed by automatic annotation (unreviewed entries).

Other members. Genes: EIK79_07025 (A0A3P3RDJ1), EIK79_07020 (A0A3P3RFC0)

Pathway: xylan degradation (glycan degradation) in Halocatena pleomorpha.
